Aromatic Compound degradation in Mesorhizobium plurifarium
Subsystem of EMBL GEMs Mesorhizobium plurifarium, a genome-scale metabolic model of Mesorhizobium plurifarium. It holds 6 reactions and 6 genes.
The model file names no subsystems; reactions are grouped by the subsystem or pathway that their identifiers have in BiGG, VMH, KEGG or MetaCyc, so a group may be only a fragment of its pathway.

- Coenzyme A + 4 H+ + O-Succinylbenzoyl-CoA ⇌ Succinyl-CoA + Benzoyl-CoA in the cytosol. Benzoylsuccinyl-CoA thiolase, no gene assigned.
- 4-Hydroxybenzoate + Succinyl-CoA ⇌ Succinate + 4 hydroxybenoyl CoA in the cytosol. Succinyl:4-hydroxybenzoate CoA transferase, no gene assigned.
- 6 H+ + 4 hydroxybenoyl CoA + Ferredoxin (reduced form 4:2) → H2O + Benzoyl-CoA + Ferredoxin (oxidized form 4:2) in the cytosol. 4-hydroxybenzoylCoA reducatse, encoded by MPLDJ20_RS01630 [WP_040980420_1] and MPLDJ20_RS01635 [WP_040980422_1] and MPLDJ20_RS01640 [WP_040980424_1].
- Nicotinamide adenine dinucleotide + Benzyl alcohol ⇌ H+ + Nicotinamide adenine dinucleotide - reduced + Benzaldehyde in the cytosol. Benzyl alcohol dehydrogenase (EC 1.1.1.90), encoded by MPLDJ20_RS25105 [WP_040988906_1].
- H2O + Nicotinamide adenine dinucleotide + Benzaldehyde → 2 H+ + Nicotinamide adenine dinucleotide - reduced + Benzoate in the cytosol. Benzaldehyde dehydrogenase (EC 1.2.1.29), encoded by MPLDJ20_RS11185 [WP_040983973_1].
- H2O + Nicotinamide adenine dinucleotide + 4-Hydroxybenzaldehyde → 4-Hydroxybenzoate + 2 H+ + Nicotinamide adenine dinucleotide - reduced in the cytosol. VNDH 2 (EC 1.2.1.64), encoded by MPLDJ20_RS11185 [WP_040983973_1] or MPLDJ20_RS11320 [WP_040984016_1].